Organism: Arsenicibacter rosenii. Proteins placed by automatic annotation (unreviewed entries).

Sub-pathway: FMN from riboflavin (ATP route)
Step 1 of 1: riboflavin kinase (EC 2.7.1.26); FAD synthase (EC 2.7.7.2). Genes: BLX24_07710 (A0A1S2VLT5)
  riboflavin + ATP = FMN + ADP + H(+) [RHEA:14357]
  FMN + ATP + H(+) = FAD + diphosphate [RHEA:17237]

Pathway: FMN biosynthesis (cofactor biosynthesis) in Arsenicibacter rosenii.
